AGORA2 Clostridium saccharolyticum WM1: Reactions with no subsystem
Organism: Clostridium saccharolyticum WM1
6 reactions and 15 genes.

1. ATP synthase (four protons for one ATP), EC 3.6.3.14
   ADP [cytosol] + 4 H+ [extracellular space] + phosphate [cytosol] => ATP [cytosol] + H2O [cytosol] + 3 H+ [cytosol]
   Genes: (CLOSA_RS20890 or CLOSA_RS20055) and (CLOSA_RS20900 or CLOSA_RS20065) and (CLOSA_RS20885 or CLOSA_RS20050) and unknown gene and (CLOSA_RS20060 or CLOSA_RS20895) and unknown gene and CLOSA_RS20090 and (CLOSA_RS15190 or CLOSA_RS03130 or CLOSA_RS20070 or CLOSA_RS20905) and unknown gene

2. hydrogen:ferredoxin oxidoreductase, EC 1.12.7.2
   Reduced ferredoxin => Oxidized ferredoxin + Hydrogen  (cytosol)

3. NADH dehydrogenase (menaquinone-8 & 0 protons), EC 1.6.5.3
   H+ + Menaquinone 8 + NADH => Menaquinol 8 + NAD+  (cytosol)
   Genes: CLOSA_RS09235 or CLOSA_RS21325

4. NADH dehydrogenase (ubiquinone-8 ), EC 1.6.5.3
   H+ + NADH + Ubiquinone-8 => NAD+ + Ubiquinol-8  (cytosol)
   Genes: CLOSA_RS21325 or CLOSA_RS09235

5. NADH dehydrogenase (demethylmenaquinone-8 & 0 protons), EC 1.6.5.3
   2-Demethylmenaquinone 8 + H+ + NADH => 2-Demethylmenaquinol 8 + NAD+  (cytosol)
   Genes: CLOSA_RS09235 or CLOSA_RS21325

6. bio1
   0.0079397 10-Formyltetrahydrofolate + 0.0079397 2-Demethylmenaquinone 8 + 0.0079397 5-Methyltetrahydrofolate + 0.0079397 acyl carrier protein + 0.0018061 Peptidoglycan polymer (n subunits) + 0.0079397 Adenosylcobalamin + 0.0018061 Anteisoheptadecanoyllipoteichoic acid (n=24), linked, unsubstituted + 0.0018061 Anteisoheptadecanoyllipoteichoic acid (n=24), linked, N-acetyl-D-glucosamine + 0.0018061 Anteisoheptadecanoyllipoteichoic acid (n=24), linked, D-alanine substituted + 0.0018061 Anteisoheptadecanoyllipoteichoic acid (n=24), linked, glucose substituted + 0.26756 L-alanine + 0.0079397 S-Adenosyl-L-methionine + 0.1934 L-arginine + 0.14833 L-asparagine + 0.14833 L-aspartate + 41.2914 ATP + 0.0079397 calcium(2+) + 0.0079397 Chloride + 0.0085871 cardiolipin (tetraoctadecanoyl, n-C18:0) + 0.0085871 cardiolipin (14-methyl-hexadecanoyl, anteiso-C17) + 0.0085871 cardiolipin (15-methyl-hexadecanoyl, iso-C17) + 0.0079397 CoA + 0.0079397 Co2+ + 0.026124 CTP + 0.0079397 Cu2+ + 0.056954 L-cysteine + 0.014781 dATP + 0.012094 dCTP + 0.012094 dGTP + DNA replication + 0.014781 dTTP + 0.0079397 FAD + 0.0079397 Fe2+ + 0.0079397 Fe3+ + 0.261 L-glutamine + 0.261 L-glutamate + 0.40933 Glycine + 0.0018061 glycerol teichoic acid (n=45), linked, unsubstituted + 0.0018061 glycerol teichoic acid (n=45), linked, D-ala substituted + 0.0018061 glycerol teichoic acid (n=45), linked, glucose substituted + 0.0079397 Reduced glutathione + 0.042403 GTP + 41.257 H+ + 0.081948 L-histidine + 0.0018061 Isoheptadecanoyllipoteichoic acid (n=24), linked, unsubstituted + 0.0018061 Isoheptadecanoyllipoteichoic acid (n=24), linked, N-acetyl-D-glucosamine + 0.0018061 Isoheptadecanoyllipoteichoic acid (n=24), linked, D-alanine substituted + 0.0018061 Isoheptadecanoyllipoteichoic acid (n=24), linked, glucose substituted + 0.27043 L-isoleucine + 0.0079397 potassium + 0.34746 L-leucine + 0.3237 L-lysine + 0.1135 L-methionine + 0.0079397 magnesium + 0.0079397 Mn2+ + 0.0079397 Menaquinone 8 + 0.0079397 NAD+ + 0.0079397 NADP+ + 0.0085871 phosphatidylethanolamine (dioctadecanoyl, n-C18:0) + 0.0085871 Phosphatidylethanolamine (14-methyl-hexadecanoyl, anteiso-C17) + 0.0085871 Phosphatidylethanolamine (15-methyl-hexadecanoyl, iso-C17) + 0.0085871 Phosphatidylglycerol (dioctadecanoyl, n-C18:0) + 0.0085871 Phosphatidylglycerol (14-methyl-hexadecanoyl, anteiso-C17) + 0.0085871 Phosphatidylglycerol (15-methyl-hexadecanoyl, iso-C17) + 0.17619 L-phenylalanine + 0.0079397 Protoheme + 0.16103 L-proline + Protein biosynthesis + 0.0079397 Putrescine + 0.0079397 Pyridoxal 5-phosphate + 0.0079397 Ubiquinone-8 + 0.0079397 Riboflavin + RNA transcription + 0.21675 L-serine + 0.0079397 Siroheme + 0.0079397 sulfate + 0.0079397 Spermidine + 0.0018061 Stearoyllipoteichoic acid (n=24), linked, unsubstituted + 0.0018061 Stearoyllipoteichoic acid (n=24), linked, N-acetyl-D-glucosamine + 0.0018061 Stearoyllipoteichoic acid (n=24), linked, D-alanine substituted + 0.0018061 Stearoyllipoteichoic acid (n=24), linked, glucose substituted + 0.0018061 minor teichoic acid (acetylgalactosamine glucose phosphate, n=30) + 0.0079397 5,6,7,8-Tetrahydrofolate + 0.0079397 Thiamine diphosphate + 0.18684 L-threonine + 0.054496 L-tryptophan + 0.11104 L-tyrosine + 0.0018061 Undecaprenyl diphosphate + 0.028225 UTP + 0.30772 L-valine + 0.0079397 Zinc => 0.0072242 Peptidoglycan polymer (n-1 subunits) + 41.257 ADP + 0.0079397 apoprotein + Produced biomass + 0.0079397 Cobinamide + 0.0079397 5,6-Dimethylbenzimidazole + 45.354 H2O + 41.2491 phosphate + 0.1849 Diphosphate  (cytosol)